L-lysine biosynthesis via DAP pathway in Auraticoccus cholistanensis

Class: Amino-acid biosynthesis. Proteins placed by automatic annotation (unreviewed entries).

Sub-pathway: (S)-tetrahydrodipicolinate from L-aspartate
Step 1 of 4: aspartate kinase (EC 2.7.2.4). Genes: GC722_02535 (A0A6A9UQF9)
  L-aspartate + ATP = 4-phospho-L-aspartate + ADP [RHEA:23776]
Step 2 of 4: aspartate-semialdehyde dehydrogenase (EC 1.2.1.11). Genes: asd (GC722_13385, A0A6A9V192)
  L-aspartate 4-semialdehyde + phosphate + NADP(+) = 4-phospho-L-aspartate + NADPH + H(+) [RHEA:24284]
Step 3 of 4: 4-hydroxy-tetrahydrodipicolinate synthase (EC 4.3.3.7). Genes: dapA (GC722_09125, A0A6A9UTN1)
  L-aspartate 4-semialdehyde + pyruvate = (2S,4S)-4-hydroxy-2,3,4,5-tetrahydrodipicolinate + H2O + H(+) [RHEA:34171]
Step 4 of 4: 4-hydroxy-tetrahydrodipicolinate reductase (EC 1.17.1.8). Genes: dapB (GC722_14035, A0A6A9UZA7)
  (S)-2,3,4,5-tetrahydrodipicolinate + NAD(+) + H2O = (2S,4S)-4-hydroxy-2,3,4,5-tetrahydrodipicolinate + NADH + H(+) [RHEA:35323]
  (S)-2,3,4,5-tetrahydrodipicolinate + NADP(+) + H2O = (2S,4S)-4-hydroxy-2,3,4,5-tetrahydrodipicolinate + NADPH + H(+) [RHEA:35331]

Sub-pathway: LL-2,6-diaminopimelate from (S)-tetrahydrodipicolinate (succinylase route)
Step 1 of 3: 2,3,4,5-tetrahydropyridine-2,6-dicarboxylate N-succinyltransferase (EC 2.3.1.117). Genes: dapD (GC722_09230, A0A6A9UXD1)
  (S)-2,3,4,5-tetrahydrodipicolinate + succinyl-CoA + H2O = (S)-2-succinylamino-6-oxoheptanedioate + CoA [RHEA:17325]
Step 3 of 3: succinyl-diaminopimelate desuccinylase (EC 3.5.1.18). Genes: GC722_17040 (A0A6A9V2A2)
  N-succinyl-(2S,6S)-2,6-diaminopimelate + H2O = (2S,6S)-2,6-diaminopimelate + succinate [RHEA:22608]

Sub-pathway: DL-2,6-diaminopimelate from LL-2,6-diaminopimelate
Step 1 of 1: diaminopimelate epimerase (EC 5.1.1.7). Genes: dapF (GC722_06480, A0A6A9USK1)
  (2S,6S)-2,6-diaminopimelate = meso-2,6-diaminopimelate [RHEA:15393]

Sub-pathway: L-lysine from DL-2,6-diaminopimelate
Step 1 of 1: diaminopimelate decarboxylase (EC 4.1.1.20). Genes: lysA (GC722_08500, A0A6A9UWN8)
  meso-2,6-diaminopimelate + H(+) = L-lysine + CO2 [RHEA:15101]
